Chloroalkane and chloroalkene degradation - Mycolicibacterium sarraceniae
KEGG pathway msar00625
Organism: Mycolicibacterium sarraceniae (Prokaryotes > Bacteria > Actinomycetota > Mycolicibacterium)
Derived from the reference map by orthology, which does not show that the pathway is active here.
Class: Metabolism > Xenobiotics biodegradation and metabolism

## Reactions
1,2-Dichloroethane => 2-Chloroethanol. 1,2-Dichloroethane + H2O <=> 2-Chloroethanol + Hydrochloric acid (R05284, EC 3.8.1.5). Catalysed by haloalkane dehalogenase: MSAR_12860.
Chloroacetaldehyde => Chloroacetic acid. Chloroacetaldehyde + NAD+ + H2O <=> Chloroacetic acid + NADH + H+ (R05286, EC 1.2.1.3). Catalysed by aldehyde dehydrogenase (NAD+): MSAR_09990, MSAR_17670, MSAR_18700, MSAR_31020, MSAR_38490.
trans-1,3-Dichloropropene => trans-3-Chloro-2-propene-1-ol. trans-1,3-Dichloropropene + H2O <=> trans-3-Chloro-2-propene-1-ol + Hydrochloric acid (R05367, EC 3.8.1.5). Catalysed by haloalkane dehalogenase: MSAR_12860.
trans-3-Chloro-2-propene-1-ol => trans-3-Chloroallyl aldehyde. trans-3-Chloro-2-propene-1-ol + NAD+ <=> trans-3-Chloroallyl aldehyde + NADH + H+ (R05233, EC 1.1.1.1). Catalysed by S-(hydroxymethyl)glutathione dehydrogenase / alcohol dehydrogenase: MSAR_10060, MSAR_28860; acetaldehyde dehydrogenase / alcohol dehydrogenase: MSAR_18780.
trans-3-Chloroallyl aldehyde => trans-3-Chloroacrylic acid. trans-3-Chloroallyl aldehyde + H2O <=> trans-3-Chloroacrylic acid + 2 H+ (R05237, EC 1.2.1.3). Catalysed by aldehyde dehydrogenase (NAD+): MSAR_09990, MSAR_17670, MSAR_18700, MSAR_31020, MSAR_38490.
cis-1,3-Dichloropropene => cis-3-Chloro-2-propene-1-ol. cis-1,3-Dichloropropene + H2O <=> cis-3-Chloro-2-propene-1-ol + Hydrochloric acid (R05368, EC 3.8.1.5). Catalysed by haloalkane dehalogenase: MSAR_12860.
cis-3-Chloro-2-propene-1-ol => cis-3-Chloroallyl aldehyde. cis-3-Chloro-2-propene-1-ol + NAD+ <=> cis-3-Chloroallyl aldehyde + NADH + H+ (R05234, EC 1.1.1.1). Catalysed by S-(hydroxymethyl)glutathione dehydrogenase / alcohol dehydrogenase: MSAR_10060, MSAR_28860; acetaldehyde dehydrogenase / alcohol dehydrogenase: MSAR_18780.
cis-3-Chloroallyl aldehyde => cis-3-Chloroacrylic acid. cis-3-Chloroallyl aldehyde + H2O <=> cis-3-Chloroacrylic acid + 2 H+ (R05238, EC 1.2.1.3). Catalysed by aldehyde dehydrogenase (NAD+): MSAR_09990, MSAR_17670, MSAR_18700, MSAR_31020, MSAR_38490.
